FAD biosynthesis in Paenibacillus riograndensis

Class: Cofactor biosynthesis. Proteins placed by automatic annotation (unreviewed entries).

Sub-pathway: FAD from FMN
Step 1 of 1: FAD synthase (EC 2.7.7.2); riboflavin kinase (EC 2.7.1.26). Genes: AMQ84_24965 (A0A132TMC9)
  FMN + ATP + H(+) = FAD + diphosphate [RHEA:17237]
  riboflavin + ATP = FMN + ADP + H(+) [RHEA:14357]
